Organism: Lactococcus termiticola. Proteins placed by automatic annotation (unreviewed entries).

Sub-pathway: phosphatidylglycerol from CDP-diacylglycerol
Step 1 of 2: CDP-diacylglycerol--glycerol-3-phosphate 1-phosphatidyltransferase (EC 2.7.8.5). Genes: pgsA (NtB2_00571, A0A2R5HEI4)
  a CDP-1,2-diacyl-sn-glycerol + sn-glycerol 3-phosphate = a 1,2-diacyl-sn-glycero-3-phospho-(1'-sn-glycero-3'-phosphate) + CMP + H(+) [RHEA:12593]

Pathway: phosphatidylglycerol biosynthesis (phospholipid metabolism) in Lactococcus termiticola.
